L-proline degradation into L-glutamate in Prauserella sediminis

Class: Amino-acid degradation. Proteins placed by automatic annotation (unreviewed entries).

Sub-pathway: L-glutamate from L-proline
Step 1 of 2: proline dehydrogenase (EC 1.5.5.2). Genes: FB384_004968 (A0A839XY59)
  L-proline + a quinone = (S)-1-pyrroline-5-carboxylate + a quinol + H(+) [RHEA:23784]
Step 2 of 2: L-glutamate gamma-semialdehyde dehydrogenase (EC 1.2.1.88). Genes: FB384_002823 (A0A839XPT8), FB384_004967 (A0A839XTF2)
  L-glutamate 5-semialdehyde + NAD(+) + H2O = L-glutamate + NADH + 2 H(+) [RHEA:30235]
